L-serine biosynthesis in Monilinia fructicola

Class: Amino-acid biosynthesis. Proteins placed by automatic annotation (unreviewed entries).

Sub-pathway: L-serine from 3-phospho-D-glycerate
Step 1 of 3: phosphoglycerate dehydrogenase (EC 1.1.1.95). Genes: EYC84_009620 (A0A5M9J8G1)
  (2R)-3-phosphoglycerate + NAD(+) = 3-phosphooxypyruvate + NADH + H(+) [RHEA:12641]
Step 2 of 3: phosphoserine transaminase (EC 2.6.1.52). Genes: EYC84_011721 (A0A5M9J4F0)
  O-phospho-L-serine + 2-oxoglutarate = 3-phosphooxypyruvate + L-glutamate [RHEA:14329]
  4-(phosphooxy)-L-threonine + 2-oxoglutarate = (R)-3-hydroxy-2-oxo-4-phosphooxybutanoate + L-glutamate [RHEA:16573]

Not placed at a step:
Other members. Genes: EYC84_006306 (A0A5M9K3K6)
